One subsystem of Flavobacterium_frigidarium_A4_bc51_testmultiplegenomes (TheMEMOLab/SalmonMicrobialGenomeAtlas_SMGA), a genome-scale metabolic model of Flavobacterium frigidarium: 34 reactions and 19 genes.
The model file names no subsystems; reactions are grouped by the subsystem or pathway that their identifiers have in BiGG, VMH, KEGG or MetaCyc, so a group may be only a fragment of its pathway.

- ATP + Bicarbonate + Acetyl-CoA => H+ + ADP + Phosphate + Malonyl CoA in the cytosol. Acetyl CoA carbon dioxide ligase ADP forming (EC 6.4.1.2), encoded by Flavobacterium_frigidarium_A4_bc51__testmultiplegenomes.RAST.CDS.1542 or Flavobacterium_frigidarium_A4_bc51__testmultiplegenomes.RAST.CDS.1954 or Flavobacterium_frigidarium_A4_bc51__testmultiplegenomes.RAST.CDS.1453.
- H+ + Malonyl CoA + ACP <=> CoA + Malonyl-[acyl-carrier protein] in the cytosol. Malonyl CoA acyl carrier protein S malonyltransferase (EC 2.3.1.39, 2.3.1.85, 2.3.1.86), encoded by (Flavobacterium_frigidarium_A4_bc51__testmultiplegenomes.RAST.CDS.2556 or Flavobacterium_frigidarium_A4_bc51__testmultiplegenomes.RAST.CDS.600) or Flavobacterium_frigidarium_A4_bc51__testmultiplegenomes.RAST.CDS.2921.
- Octanoyl-ACP (n-C8:0ACP) + Malonyl-[acyl-carrier protein] => CO2 + 3 Oxodecanoyl acyl carrier protein + ACP in the cytosol. Octanoyl acyl carrier protein malonyl acyl carrier protein C acyltransferase decarboxylating (EC 2.3.1.179, 2.3.1.180, 2.3.1.41), encoded by Flavobacterium_frigidarium_A4_bc51__testmultiplegenomes.RAST.CDS.599 or (Flavobacterium_frigidarium_A4_bc51__testmultiplegenomes.RAST.CDS.2225 or Flavobacterium_frigidarium_A4_bc51__testmultiplegenomes.RAST.CDS.2555).
- NADP+ + 3R 3 Hydroxydecanoyl acyl carrier protein <=> H+ + NADPH + 3 Oxodecanoyl acyl carrier protein in the cytosol. 3R 3 Hydroxydecanoyl acyl carrier protein NADP plus oxidoreductase (EC 1.1.1.100, 2.3.1.85, 2.3.1.86), encoded by Flavobacterium_frigidarium_A4_bc51__testmultiplegenomes.RAST.CDS.748.
- Acetyl-CoA + ACP <=> CoA + Acetyl-ACP in the cytosol. acetyl CoA acyl carrier protein S acetyltransferase (EC 2.3.1.179, 2.3.1.180, 2.3.1.38), encoded by Flavobacterium_frigidarium_A4_bc51__testmultiplegenomes.RAST.CDS.600 or Flavobacterium_frigidarium_A4_bc51__testmultiplegenomes.RAST.CDS.2556.
- Malonyl-[acyl-carrier protein] + Acetyl-ACP => CO2 + Acetoacetyl-ACP + ACP in the cytosol. Acyl acyl carrier protein malonyl acyl carrier protein C acyltransferase decarboxylating (EC 2.3.1.179, 2.3.1.180, 2.3.1.41), encoded by Flavobacterium_frigidarium_A4_bc51__testmultiplegenomes.RAST.CDS.599 or (Flavobacterium_frigidarium_A4_bc51__testmultiplegenomes.RAST.CDS.2225 or Flavobacterium_frigidarium_A4_bc51__testmultiplegenomes.RAST.CDS.2555).
- H+ + CoA + Palmitoyl-ACP (n-C16:0ACP) <=> Palmitoyl-CoA (n-C16:0CoA) + ACP in the cytosol. Acyl carrier protein acetyltransferase, encoded by Flavobacterium_frigidarium_A4_bc51__testmultiplegenomes.RAST.CDS.2921.
- NADP+ + 3R 3 Hydroxybutanoyl acyl carrier protein <=> NADPH + Acetoacetyl-ACP in the cytosol. 3R 3 Hydroxybutanoyl acyl carrier protein NADP plus oxidoreductase (EC 1.1.1.100, 2.3.1.85, 2.3.1.86), encoded by Flavobacterium_frigidarium_A4_bc51__testmultiplegenomes.RAST.CDS.748.
- Myristoyl-ACP (n-C14:0ACP) + Malonyl-[acyl-carrier protein] => CO2 + 3 Oxohexadecanoyl acp + ACP in the cytosol. Tetradecanoyl acyl carrier protein malonyl acyl carrier protein C acyltransferase decarboxylating (EC 2.3.1.179, 2.3.1.180, 2.3.1.41), encoded by Flavobacterium_frigidarium_A4_bc51__testmultiplegenomes.RAST.CDS.599 or (Flavobacterium_frigidarium_A4_bc51__testmultiplegenomes.RAST.CDS.2225 or Flavobacterium_frigidarium_A4_bc51__testmultiplegenomes.RAST.CDS.2555).
- NADP+ + 3R 3 Hydroxypalmitoyl acyl carrier protein <=> NADPH + 3 Oxohexadecanoyl acp in the cytosol. 3R 3 Hydroxypalmitoyl acyl carrier protein NADP plus oxidoreductase (EC 1.1.1.100, 2.3.1.85, 2.3.1.86), encoded by Flavobacterium_frigidarium_A4_bc51__testmultiplegenomes.RAST.CDS.748.
- Dodecanoyl-ACP (n-C12:0ACP) + Malonyl-[acyl-carrier protein] => CO2 + 3 Oxotetradecanoyl acyl carrier protein + ACP in the cytosol. dodecanoyl acyl carrier protein malonyl acyl carrier protein C acyltransferase decarboxylating (EC 2.3.1.179, 2.3.1.180, 2.3.1.41), encoded by Flavobacterium_frigidarium_A4_bc51__testmultiplegenomes.RAST.CDS.599 or (Flavobacterium_frigidarium_A4_bc51__testmultiplegenomes.RAST.CDS.2555 or Flavobacterium_frigidarium_A4_bc51__testmultiplegenomes.RAST.CDS.2225).
- NADP+ + (R)-3-Hydroxytetradecanoyl-[acyl-carrier protein] <=> NADPH + 3 Oxotetradecanoyl acyl carrier protein in the cytosol. 3R 3 Hydroxytetradecanoyl acyl carrier protein NADP plus oxidoreductase (EC 1.1.1.100, 2.3.1.85, 2.3.1.86), encoded by Flavobacterium_frigidarium_A4_bc51__testmultiplegenomes.RAST.CDS.748.
- Butyryl-ACP (n-C4:0ACP) + Malonyl-[acyl-carrier protein] => CO2 + 3 Oxohexanoyl acyl carrier protein + ACP in the cytosol. butyryl acyl carrier protein malonyl acyl carrier protein C acyltransferase decarboxylating (EC 2.3.1.179, 2.3.1.180, 2.3.1.41), encoded by Flavobacterium_frigidarium_A4_bc51__testmultiplegenomes.RAST.CDS.599 or (Flavobacterium_frigidarium_A4_bc51__testmultiplegenomes.RAST.CDS.2555 or Flavobacterium_frigidarium_A4_bc51__testmultiplegenomes.RAST.CDS.2225).
- NADP+ + 3 Hydroxyhexanoyl acp <=> NADPH + 3 Oxohexanoyl acyl carrier protein in the cytosol. 3R 3 Hydroxyhexanoyl acyl carrier protein NADP plus oxidoreductase (EC 1.1.1.100, 2.3.1.85, 2.3.1.86), encoded by Flavobacterium_frigidarium_A4_bc51__testmultiplegenomes.RAST.CDS.748.
- Decanoyl-ACP (n-C10:0ACP) + Malonyl-[acyl-carrier protein] => CO2 + 3 Oxododecanoyl acyl carrier protein + ACP in the cytosol. Decanoyl acyl carrier protein malonyl acyl carrier protein C acyltransferase decarboxylating (EC 2.3.1.179, 2.3.1.180, 2.3.1.41), encoded by Flavobacterium_frigidarium_A4_bc51__testmultiplegenomes.RAST.CDS.599 or (Flavobacterium_frigidarium_A4_bc51__testmultiplegenomes.RAST.CDS.2225 or Flavobacterium_frigidarium_A4_bc51__testmultiplegenomes.RAST.CDS.2555).
- NADP+ + 3 Hydroxydodecanoyl acyl carrier protein <=> NADPH + 3 Oxododecanoyl acyl carrier protein in the cytosol. 3R 3 Hydroxydodecanoyl acyl carrier protein NADP plus oxidoreductase (EC 1.1.1.100, 2.3.1.85, 2.3.1.86), encoded by Flavobacterium_frigidarium_A4_bc51__testmultiplegenomes.RAST.CDS.748.
- H+ + Hexanoyl-ACP (n-C6:0ACP) + Malonyl-[acyl-carrier protein] => CO2 + 3 Oxooctanoyl acyl carrier protein + ACP in the cytosol. hexanoyl acyl carrier protein malonyl acyl carrier protein C acyltransferase decarboxylating (EC 2.3.1.179, 2.3.1.180, 2.3.1.41), encoded by Flavobacterium_frigidarium_A4_bc51__testmultiplegenomes.RAST.CDS.599 or (Flavobacterium_frigidarium_A4_bc51__testmultiplegenomes.RAST.CDS.2555 or Flavobacterium_frigidarium_A4_bc51__testmultiplegenomes.RAST.CDS.2225).
- NADP+ + 3 Hydroxyoctanoyl acyl carrier protein <=> H+ + NADPH + 3 Oxooctanoyl acyl carrier protein in the cytosol. 3R 3 Hydroxyoctanoyl acyl carrier protein NADP plus oxidoreductase (EC 1.1.1.100, 2.3.1.85, 2.3.1.86), encoded by Flavobacterium_frigidarium_A4_bc51__testmultiplegenomes.RAST.CDS.748.
- Acetyl-CoA + Malonyl-[acyl-carrier protein] => CO2 + CoA + Acetoacetyl-ACP in the cytosol. FabH (EC 2.3.1.180), encoded by Flavobacterium_frigidarium_A4_bc51__testmultiplegenomes.RAST.CDS.1853 or Flavobacterium_frigidarium_A4_bc51__testmultiplegenomes.RAST.CDS.1708 or Flavobacterium_frigidarium_A4_bc51__testmultiplegenomes.RAST.CDS.2635.
- 2 H+ + NADH + Trans-Tetradec-2-enoyl-[acyl-carrier protein] => NAD+ + Myristoyl-ACP (n-C14:0ACP) in the cytosol. Tetradecanoyl acyl carrier protein malonyl CoA C acyltransferasedecarboxylating oxoacyl and enoyl reducing (EC 1.3.1.9, 2.3.1.86), encoded by Flavobacterium_frigidarium_A4_bc51__testmultiplegenomes.RAST.CDS.218 or Flavobacterium_frigidarium_A4_bc51__testmultiplegenomes.RAST.CDS.221.
- 3R 3 Hydroxybutanoyl acyl carrier protein <=> H2O + But-2-enoyl-[acyl-carrier protein] in the cytosol. 3R 3 Hydroxybutanoyl acyl carrier protein hydro lyase (EC 4.2.1.58), encoded by Flavobacterium_frigidarium_A4_bc51__testmultiplegenomes.RAST.CDS.598 or Flavobacterium_frigidarium_A4_bc51__testmultiplegenomes.RAST.CDS.756.
- 2 H+ + NADH + But-2-enoyl-[acyl-carrier protein] => NAD+ + Butyryl-ACP (n-C4:0ACP) in the cytosol. Butyryl acyl carrier protein malonyl CoA C acyltransferasedecarboxylating oxoacyl and enoyl reducing (EC 1.3.1.9, 2.3.1.86), encoded by Flavobacterium_frigidarium_A4_bc51__testmultiplegenomes.RAST.CDS.218 or Flavobacterium_frigidarium_A4_bc51__testmultiplegenomes.RAST.CDS.221.
- 3 Hydroxyhexanoyl acp <=> H2O + Trans Hex 2 enoyl acp in the cytosol. 3R 3 Hydroxybutanoyl acyl carrier protein hydro lyase (EC 2.3.1.85, 2.3.1.86, 4.2.1.58), encoded by Flavobacterium_frigidarium_A4_bc51__testmultiplegenomes.RAST.CDS.756 or Flavobacterium_frigidarium_A4_bc51__testmultiplegenomes.RAST.CDS.598.
- H+ + NADH + Trans Hex 2 enoyl acp => NAD+ + Hexanoyl-ACP (n-C6:0ACP) in the cytosol. Hexanoyl acyl carrier protein malonyl CoA C acyltransferasedecarboxylating oxoacyl and enoyl reducing (EC 1.3.1.9, 2.3.1.86), encoded by Flavobacterium_frigidarium_A4_bc51__testmultiplegenomes.RAST.CDS.218 or Flavobacterium_frigidarium_A4_bc51__testmultiplegenomes.RAST.CDS.221.
- 3 Hydroxydodecanoyl acyl carrier protein <=> H2O + Trans Dodec 2 enoyl acyl carrier protein in the cytosol. 3R 3 Hydroxybutanoyl acyl carrier protein hydro lyase (EC 2.3.1.85, 2.3.1.86, 4.2.1.58), encoded by Flavobacterium_frigidarium_A4_bc51__testmultiplegenomes.RAST.CDS.756 or Flavobacterium_frigidarium_A4_bc51__testmultiplegenomes.RAST.CDS.598.
- 2 H+ + NADH + Trans Dodec 2 enoyl acyl carrier protein => NAD+ + Dodecanoyl-ACP (n-C12:0ACP) in the cytosol. Dodecanoyl acyl carrier protein malonyl CoA C acyltransferasedecarboxylating oxoacyl and enoyl reducing (EC 1.3.1.9, 2.3.1.86), encoded by Flavobacterium_frigidarium_A4_bc51__testmultiplegenomes.RAST.CDS.218 or Flavobacterium_frigidarium_A4_bc51__testmultiplegenomes.RAST.CDS.221.
- 3R 3 Hydroxypalmitoyl acyl carrier protein <=> H2O + Trans-Hexadec-2-enoyl-[acyl-carrier protein] in the cytosol. 3R 3 Hydroxypalmitoyl acyl carrier protein hydro lyase (EC 2.3.1.85, 2.3.1.86, 4.2.1.61), encoded by Flavobacterium_frigidarium_A4_bc51__testmultiplegenomes.RAST.CDS.756 or Flavobacterium_frigidarium_A4_bc51__testmultiplegenomes.RAST.CDS.598.
- H+ + NADH + Trans-Hexadec-2-enoyl-[acyl-carrier protein] => NAD+ + Palmitoyl-ACP (n-C16:0ACP) in the cytosol. Hexadecanoyl acyl carrier protein malonyl CoA C acyltransferasedecarboxylating oxoacyl and enoyl reducing (EC 1.3.1.9, 2.3.1.86), encoded by Flavobacterium_frigidarium_A4_bc51__testmultiplegenomes.RAST.CDS.218 or Flavobacterium_frigidarium_A4_bc51__testmultiplegenomes.RAST.CDS.221.
- H2O + Palmitoyl-ACP (n-C16:0ACP) => Hexadecanoate (n-C16:0) + ACP in the cytosol. Oleoyl acyl carrier protein hydrolase (EC 2.3.1.85, 3.1.2.14), encoded by Flavobacterium_frigidarium_A4_bc51__testmultiplegenomes.RAST.CDS.226.
- ATP + CoA + Hexadecanoate (n-C16:0) => H+ + Diphosphate + AMP + Palmitoyl-CoA (n-C16:0CoA) in the cytosol. Palmitate CoA ligase AMP forming (EC 6.2.1.3), encoded by Flavobacterium_frigidarium_A4_bc51__testmultiplegenomes.RAST.CDS.1380.
- 3R 3 Hydroxydecanoyl acyl carrier protein => H2O + H+ + Trans Dec 2 enoyl acyl carrier protein in the cytosol. 3R 3 Hydroxybutanoyl acyl carrier protein hydro lyase (EC 2.3.1.85, 2.3.1.86, 4.2.1.58), encoded by unknown gene.
- 2 H+ + NADH + Trans Dec 2 enoyl acyl carrier protein => NAD+ + Decanoyl-ACP (n-C10:0ACP) in the cytosol. Decanoyl acyl carrier protein malonyl CoA C acyltransferasedecarboxylating oxoacyl and enoyl reducing (EC 1.3.1.9, 2.3.1.86), encoded by Flavobacterium_frigidarium_A4_bc51__testmultiplegenomes.RAST.CDS.218 or Flavobacterium_frigidarium_A4_bc51__testmultiplegenomes.RAST.CDS.221.
- 3 Hydroxyoctanoyl acyl carrier protein <=> H2O + Trans Oct 2 enoyl acp in the cytosol. 3R 3 Hydroxybutanoyl acyl carrier protein hydro lyase (EC 2.3.1.85, 2.3.1.86, 4.2.1.58), encoded by Flavobacterium_frigidarium_A4_bc51__testmultiplegenomes.RAST.CDS.598 or Flavobacterium_frigidarium_A4_bc51__testmultiplegenomes.RAST.CDS.756.
- H+ + NADH + Trans Oct 2 enoyl acp => NAD+ + Octanoyl-ACP (n-C8:0ACP) in the cytosol. Octanoyl acyl carrier protein malonyl CoA C acyltransferasedecarboxylating oxoacyl and enoyl reducing (EC 1.3.1.9, 2.3.1.86), encoded by Flavobacterium_frigidarium_A4_bc51__testmultiplegenomes.RAST.CDS.218 or Flavobacterium_frigidarium_A4_bc51__testmultiplegenomes.RAST.CDS.221.

Subsystem: Fatty acid biosynthesis